EMBL GEMs Actinomadura chibensis NBRC 106107: Cofactor and Prosthetic Group Biosynthesis
Organism: Actinomadura chibensis NBRC 106107
129 reactions and 128 genes.
The model file names no subsystems; reactions are grouped by the subsystem or pathway that their identifiers have in BiGG, VMH, KEGG or MetaCyc, so a group may be only a fragment of its pathway.

reaction | equation | compartment | EC | gene rule | PMID
Acyl-carrier protein synthase | Apoprotein + CoA -> Acyl carrier protein + H+ + Adenosine 3',5'-bisphosphate | cytosol | 2.7.8.7 | WP_083980706.1 | -
4-amino-4-deoxychorismate synthase | Chorismate + L-Glutamine -> 4-amino-4-deoxychorismate + L-Glutamate | cytosol | 2.6.1.85 | - | -
4-aminobenzoate synthase | 4-amino-4-deoxychorismate -> 4-Aminobenzoate + H+ + Pyruvate | cytosol | 4.1.3.38 | WP_067894360.1 | -
Dihydropteroate synthase | 4-Aminobenzoate + 6-hydroxymethyl-dihydropterin pyrophosphate -> Dihydropteroate + Diphosphate | cytosol | 2.5.1.15 | WP_067885726.1 or WP_083981515.1 | -
Dihydrofolate synthase | ATP + Dihydropteroate + L-Glutamate -> ADP + 7,8-Dihydrofolate + H+ + Phosphate | cytosol | 6.3.2.17 | WP_067903936.1 or WP_067903939.1 | -
Dihydrofolate reductase | 7,8-Dihydrofolate + H+ + NADPH <-> NADP+ + 5,6,7,8-Tetrahydrofolate | cytosol | 1.5.1.3 | - | -
1-deoxy-D-xylulose 5-phosphate synthase | Glyceraldehyde 3-phosphate + H+ + Pyruvate -> CO2 + 1-deoxy-D-xylulose 5-phosphate | cytosol | 2.2.1.7 | WP_067893378.1 | -
1-deoxy-D-xylulose reductoisomerase | 1-deoxy-D-xylulose 5-phosphate + H+ + NADPH -> 2-C-methyl-D-erythritol 4-phosphate + NADP+ | cytosol | 1.1.1.267 | WP_067884471.1 | -
2-C-methyl-D-erythritol 4-phosphate cytidylyltransferase | 2-C-methyl-D-erythritol 4-phosphate + CTP + H+ -> 4-(cytidine 5'-diphospho)-2-C-methyl-D-erythritol + Diphosphate | cytosol | 2.7.7.60 | WP_067901236.1 | -
4-(cytidine 5'-diphospho)-2-C-methyl-D-erythritol kinase | 4-(cytidine 5'-diphospho)-2-C-methyl-D-erythritol + ATP -> 2-phospho-4-(cytidine 5'-diphospho)-2-C-methyl-D-erythritol + ADP + H+ | cytosol | 2.7.1.148 | WP_083981567.1 | -
2-C-methyl-D-erythritol 2,4-cyclodiphosphate synthase | 2-phospho-4-(cytidine 5'-diphospho)-2-C-methyl-D-erythritol -> 2-C-methyl-D-erythritol 2,4-cyclodiphosphate + CMP | cytosol | 4.6.1.12 | WP_067898828.1 | -
2C-methyl-D-erythritol 2,4 cyclodiphosphate dehydratase | 2-C-methyl-D-erythritol 2,4-cyclodiphosphate + NADH -> 1-hydroxy-2-methyl-2-(E)-butenyl 4-diphosphate + H2O + NAD+ | cytosol | - | WP_067884112.1 | -
1-hydroxy-2-methyl-2-(E)-butenyl 4-diphosphate reductase (dmpp) | H+ + 1-hydroxy-2-methyl-2-(E)-butenyl 4-diphosphate + NADH -> Dimethylallyl diphosphate + H2O + NAD+ | cytosol | 1.17.1.2 | WP_067885424.1 or WP_067896341.1 | -
Dimethylallyltranstransferase | Dimethylallyl diphosphate + Isopentenyl diphosphate -> Geranyl diphosphate + Diphosphate | cytosol | 2.5.1.1 | WP_067885010.1 or WP_067905743.1 | -
Geranyltranstransferase | Geranyl diphosphate + Isopentenyl diphosphate -> Farnesyl diphosphate + Diphosphate | cytosol | 2.5.1.10 | WP_067885010.1 or WP_067893328.1 or WP_083981122.1 | -
Heme O synthase | Farnesyl diphosphate + H2O + Protoheme -> Heme O + Diphosphate | cytosol | 2.5.1.- | - | -
Octaprenyl pyrophosphate synthase | Farnesyl diphosphate + 5 Isopentenyl diphosphate -> All-trans-Octaprenyl diphosphate + 5 Diphosphate | cytosol | 2.5.1.90 | WP_067904699.1 | -
1,4-dihydroxy-2-naphthoate octaprenyltransferase | 1,4-Dihydroxy-2-naphthoate + All-trans-Octaprenyl diphosphate -> 2-Demethylmenaquinone 8 + CO2 + H+ + Diphosphate | cytosol | - | WP_067884279.1 | -
S-adenosylmethione:2-demethylmenaquinone methyltransferase | 2-Demethylmenaquinone 8 + S-Adenosyl-L-methionine -> S-Adenosyl-L-homocysteine + H+ + Menaquinone 8 | cytosol | - | WP_067891429.1 or WP_067892000.1 or WP_067896942.1 or WP_067905632.1 | -
Undecaprenyl diphosphate synthase | Farnesyl diphosphate + 8 Isopentenyl diphosphate -> 8 Diphosphate + Undecaprenyl diphosphate | cytosol | 2.5.1, 2.5.1.31, 2.5.1. | WP_067904673.1 or WP_083981656.1 | -
Isopentenyl-diphosphate D-isomerase | Isopentenyl diphosphate <-> Dimethylallyl diphosphate | cytosol | 5.3.3.2 | WP_067893539.1 | -
1-hydroxy-2-methyl-2-(E)-butenyl 4-diphosphate reductase (ipdp) | H+ + 1-hydroxy-2-methyl-2-(E)-butenyl 4-diphosphate + NADH -> H2O + Isopentenyl diphosphate + NAD+ | cytosol | 1.17.1.2 | WP_067885424.1 or WP_067896341.1 | -
Pyridoxine 5'-phosphate synthase | 1-deoxy-D-xylulose 5-phosphate + NAD+ + O-Phospho-4-hydroxy-L-threonine -> CO2 + H+ + 2 H2O + NADH + Pyridoxine 5'-phosphate + Phosphate | cytosol | - | - | -
Pyridoxine 5'-phosphate oxidase | O2 + Pyridoxine 5'-phosphate -> Hydrogen peroxide + Pyridoxal 5'-phosphate | cytosol | 1.4.3.5 | WP_067892669.1 or WP_083981016.1 | -
D-alanine transaminase | D-Alanine + Pyridoxal 5'-phosphate -> Pyridoxamine 5'-phosphate + Pyruvate | cytosol | - | WP_067887116.1 | -
Hypothetical enyme | H2O + Pyridoxamine 5'-phosphate -> Phosphate + Pyridoxamine | cytosol | 3.1.3.74 | WP_067886382.1 | -
Pyridoxamine 5'-phosphate oxidase | H2O + O2 + Pyridoxamine 5'-phosphate -> Hydrogen peroxide + Ammonium + Pyridoxal 5'-phosphate | cytosol | 1.4.3.5 | WP_067892669.1 or WP_083981016.1 | -
Alanine transaminase | L-Alanine + Pyridoxal 5'-phosphate -> Pyridoxamine 5'-phosphate + Pyruvate | cytosol | - | WP_067887116.1 | -
Pyridoxal 5-phosphate phosphatase | H2O + Pyridoxal 5'-phosphate -> Phosphate + Pyridoxal | cytosol | 3.1.3.74 | WP_067886382.1 or WP_067891126.1 or WP_067904014.1 | -
Pyridoxal kinase | ATP + Pyridoxal -> ADP + H+ + Pyridoxal 5'-phosphate | cytosol | 2.7.1.35 | - | -
Pyridoxine 5-phosphate phosphatase | H2O + Pyridoxine 5'-phosphate -> Phosphate + Pyridoxine | cytosol | 3.1.3.74 | WP_067886382.1 or WP_067891126.1 or WP_067904014.1 | -
Thiazole phosphate synthesis | ATP + L-Cysteine + 1-deoxy-D-xylulose 5-phosphate + L-Tyrosine -> 4-Methyl-5-(2-phosphoethyl)-thiazole + L-Alanine + AMP + CO2 + H+ + H2O + Diphosphate + 4-Hydroxy-benzyl alcohol | cytosol | - | WP_067885001.1 or WP_067885005.1 | -
Thiamine-phosphate diphosphorylase | 2-Methyl-4-amino-5-hydroxymethylpyrimidine diphosphate + 4-Methyl-5-(2-phosphoethyl)-thiazole + H+ -> Diphosphate + Thiamin monophosphate | cytosol | 2.5.1.3 | WP_067883898.1 or WP_067885008.1 | -
Thiamine-phosphate kinase | ATP + Thiamin monophosphate -> ADP + Thiamine diphosphate | cytosol | 2.7.4.16 | WP_067883894.1 or WP_067884982.1 | -
2-oxoglutarate decarboxylase | 2-Oxoglutarate + H+ + Thiamine diphosphate -> CO2 + Succinate semialdehyde-thiamin diphosphate anion | cytosol | 4.1.1.71 | WP_067886233.1 | -
2-succinyl-6-hydroxy-2,4-cyclohexadiene 1-carboxylate synthase | Isochorismate + Succinate semialdehyde-thiamin diphosphate anion -> 2-Succinyl-6-hydroxy-2,4-cyclohexadiene-1-carboxylate + Pyruvate + Thiamine diphosphate | cytosol | - | WP_067886233.1 | -
O-succinylbenzoate-CoA synthase | 2-Succinyl-6-hydroxy-2,4-cyclohexadiene-1-carboxylate -> H2O + O-Succinylbenzoate | cytosol | 4.2.1.113 | WP_067893615.1 or WP_083980374.1 | -
O-succinylbenzoate-CoA ligase | ATP + CoA + O-Succinylbenzoate -> AMP + Diphosphate + O-Succinylbenzoyl-CoA | cytosol | 6.2.1.26 | WP_067886229.1 or WP_083980723.1 | -
Naphthoate synthase | O-Succinylbenzoyl-CoA -> CoA + 1,4-Dihydroxy-2-naphthoate | cytosol | 4.1.3.36 | WP_067886231.1 or WP_067904141.1 | -
Gamma-glutamylcysteine synthetase | ATP + L-Cysteine + L-Glutamate -> ADP + Gamma-L-Glutamyl-L-cysteine + H+ + Phosphate | cytosol | 6.3.2.2 | WP_083981298.1 | -
Glutathione synthetase | ATP + Gamma-L-Glutamyl-L-cysteine + Glycine -> ADP + Reduced glutathione + H+ + Phosphate | cytosol | 6.3.2.3 | - | -
Formaldehyde glutathione ligase (spontaneous) | Formaldehyde + Reduced glutathione <-> Hydroxymethylglutathione | cytosol | 4.4.1.22 | none (spontaneous) | -
Formaldehyde dehydrogenase | Hydroxymethylglutathione + NAD+ <-> S-Formylglutathione + H+ + NADH | cytosol | 1.1.1, 1.1.1.284 | WP_067885030.1 or WP_067888011.1 | -
S-Formylglutathione hydralase | S-Formylglutathione + H2O -> Formate + Reduced glutathione + H+ | cytosol | 3.1.2.12 | WP_083980631.1 | -
Glutathione oxidoreductase | Oxidized glutathione + H+ + NADPH <-> 2 Reduced glutathione + NADP+ | cytosol | 1.8.1.7 | - | -
Glutamyl-tRNA synthetase | ATP + L-Glutamate + TRNA (Glu) -> AMP + L-Glutamyl-tRNA(Glu) + Diphosphate | cytosol | 6.1.1.24 | WP_083980748.1 | -
Glutamyl-tRNA reductase | L-Glutamyl-tRNA(Glu) + H+ + NADPH -> L-Glutamate 1-semialdehyde + NADP+ + TRNA (Glu) | cytosol | 1.2.1.70 | WP_083980600.1 | -
Glutamate-1-semialdehyde aminotransferase | L-Glutamate 1-semialdehyde <-> 5-Amino-4-oxopentanoate | cytosol | 5.4.3.8 | WP_067889632.1 or WP_067892108.1 | -
Porphobilinogen synthase | 2 5-Amino-4-oxopentanoate -> H+ + 2 H2O + Porphobilinogen | cytosol | 4.2.1.24 | WP_067889638.1 | -
Hydroxymethylbilane synthase | H2O + 4 Porphobilinogen -> Hydroxymethylbilane + 4 Ammonium | cytosol | 4.3.1.8 | WP_067889641.1 | -
Uroporphyrinogen-III synthase | Hydroxymethylbilane -> H2O + Uroporphyrinogen III | cytosol | 4.2.1.75 | WP_083980599.1 | -
Uroporphyrinogen methyltransferase | 2 S-Adenosyl-L-methionine + Uroporphyrinogen III -> 2 S-Adenosyl-L-homocysteine + Dihydrosirohydrochlorin + H+ | cytosol | 2.1.1.107 | WP_083981162.1 | -
Sirohydrochlorin dehydrogenase (NAD) | Dihydrosirohydrochlorin + NAD+ -> H+ + NADH + Sirohydrochlorin | cytosol | 1.3.1.76 | WP_083981162.1 | -
Sirohydrochlorin ferrochelatase | Fe2+ + Sirohydrochlorin -> 3 H+ + Siroheme | cytosol | 4.99.1.4 | WP_083981162.1 | -
SHCHD3 | Dihydrosirohydrochlorin + NAD+ -> H+ + NADH + Sirohydrochlorin 2 | cytosol | - | WP_083981162.1 | -
Uroporphyrinogen decarboxylase (uroporphyrinogen III) | 4 H+ + Uroporphyrinogen III -> 4 CO2 + Coproporphyrinogen III | cytosol | 4.1.1.37 | WP_083980910.1 | -
Coproporphyrinogen oxidase (O2 required) | Coproporphyrinogen III + 2 H+ + O2 -> 2 CO2 + 2 H2O + Protoporphyrinogen IX | cytosol | 1.3.3.3 | WP_067884447.1 or WP_083981219.1 | -
Protoporphyrinogen oxidase (aerobic) | 1.5 O2 + Protoporphyrinogen IX -> 3 H2O + Protoporphyrin | cytosol | 1.3.3.4 | WP_067893412.1 or WP_067896078.1 or WP_067905510.1 | -
Ferrochelatase | Fe2+ + Protoporphyrin -> 2 H+ + Protoheme | cytosol | 4.99.1.1 | WP_067893064.1 | -
Protoporphyrinogen oxidase (anaerobic) | 3 Fumarate + Protoporphyrinogen IX -> Protoporphyrin + 3 Succinate | cytosol | 1.3.3.4 | WP_067896078.1 | -
O-Phospho-4-hydroxy-L-threonine:2-oxoglutarate aminotransferase | L-Glutamate + 2-Oxo-3-hydroxy-4-phosphobutanoate <-> 2-Oxoglutarate + O-Phospho-4-hydroxy-L-threonine | cytosol | 2.6.1.52 | WP_067895007.1 | -
4-Hydroxy-L-threonine synthase | H2O + O-Phospho-4-hydroxy-L-threonine -> 4-Hydroxy-L-threonine + Phosphate | cytosol | 4.2.3.1 | WP_067905525.1 | -
4-Hydroxy-L-threonine kinase | 4-Hydroxy-L-threonine + ATP -> ADP + H+ + O-Phospho-4-hydroxy-L-threonine | cytosol | 2.7.1 | - | -
S-adenosylmethione:2-demthylmenaquinole methyltransferase (menaquinone 8) | 2-Demethylmenaquinol 8 + S-Adenosyl-L-methionine -> S-Adenosyl-L-homocysteine + H+ + Menaquinol 8 | cytosol | 2.1.1.163 | WP_067891429.1 or WP_067892580.1 or WP_067896942.1 or WP_067905815.1 | -
4-amino-2-methyl-5-phosphomethylpyrimidine synthetase | 5-amino-1-(5-phospho-D-ribosyl)imidazole + H2O + NAD+ -> 4-Amino-2-methyl-5-phosphomethylpyrimidine + 2 Formate + 3 H+ + NADH | cytosol | - | WP_067886169.1 | -
Phosphomethylpyrimidine kinase | 4-Amino-2-methyl-5-phosphomethylpyrimidine + ATP -> 2-Methyl-4-amino-5-hydroxymethylpyrimidine diphosphate + ADP | cytosol | 2.7.4.7 | WP_067883898.1 | -
5-amino-6-(5-phosphoribosylamino)uracil reductase | 5-Amino-6-(5'-phosphoribosylamino)uracil + H+ + NADPH -> 5-Amino-6-(5'-phosphoribitylamino)uracil + NADP+ | cytosol | 1.1.1.193 | WP_067893441.1 | -
Pyrimidine phosphatase | 5-Amino-6-(5'-phosphoribitylamino)uracil + H2O -> 4-(1-D-Ribitylamino)-5-aminouracil + Phosphate | cytosol | 3.1.3.- | - | -
Riboflavin synthase | 4-(1-D-Ribitylamino)-5-aminouracil + 3,4-dihydroxy-2-butanone 4-phosphate -> 6,7-Dimethyl-8-(1-D-ribityl)lumazine + 2 H2O + Phosphate | cytosol | 2.5.1.78 | WP_067885074.1 and WP_067885080.1 | -
Riboflavin synthase | 2 6,7-Dimethyl-8-(1-D-ribityl)lumazine -> 4-(1-D-Ribitylamino)-5-aminouracil + Riboflavin | cytosol | 2.5.1.9 | WP_067885074.1 and WP_067885080.1 | -
Riboflavin kinase | ATP + Riboflavin -> ADP + FMN + H+ | cytosol | 2.7.1.26 | WP_067884506.1 or WP_083980425.1 | -
FMN adenylyltransferase | ATP + FMN + H+ -> FAD + Diphosphate | cytosol | 2.7.7.2 | WP_067884506.1 | -
FMN reductase | FMN + H+ + NADH -> Reduced FMN + NAD+ | cytosol | 1.5.1.42 | WP_067888283.1 or WP_067899516.1 | -
FMN reductase | FMN + H+ + NADPH -> Reduced FMN + NADP+ | cytosol | 1.5.1.39 | WP_067888283.1 | -
Aspartate 1-decarboxylase | L-Aspartate + H+ -> Beta-Alanine + CO2 | cytosol | 4.1.1.15 | WP_067885397.1 or WP_067892113.1 or WP_067902412.1 | -
Pantothenate synthase | Beta-Alanine + ATP + (R)-Pantoate -> AMP + H+ + (R)-Pantothenate + Diphosphate | cytosol | 6.3.2.1 | WP_067885500.1 or WP_067902409.1 | -
Pantothenate kinase | ATP + (R)-Pantothenate -> D-4'-Phosphopantothenate + ADP + H+ | cytosol | 2.7.1.33 | WP_067889037.1 or WP_067902430.1 | -
Phosphopantothenate-cysteine ligase | D-4'-Phosphopantothenate + CTP + L-Cysteine -> N-((R)-4-Phosphopantothenoyl)-L-cysteine + CMP + H+ + Diphosphate | cytosol | 6.3.2.5 | WP_067885054.1 or WP_067889527.1 | -
Phosphopantothenoylcysteine decarboxylase | N-((R)-4-Phosphopantothenoyl)-L-cysteine + H+ -> CO2 + Pantetheine 4'-phosphate | cytosol | 4.1.1.36 | WP_067885054.1 or WP_067889527.1 or WP_067899636.1 | -
Pantetheine-phosphate adenylyltransferase | ATP + H+ + Pantetheine 4'-phosphate -> Dephospho-CoA + Diphosphate | cytosol | 2.7.7.3 | WP_083980087.1 | -
Dephospho-CoA kinase | ATP + Dephospho-CoA -> ADP + CoA + H+ | cytosol | 2.7.1.24 | WP_067885430.1 | -
L-aspartate oxidase | L-Aspartate + Fumarate -> H+ + Iminoaspartate + Succinate | cytosol | 1.5.99 | WP_067896655.1 | -
Quinolinate synthase | Dihydroxyacetone phosphate + Iminoaspartate -> 2 H2O + Phosphate + Quinolinate | cytosol | 2.5.1.72 | WP_067884894.1 | -
Nicotinate-nucleotide diphosphorylase (carboxylating) | 2 H+ + 5-Phospho-alpha-D-ribose 1-diphosphate + Quinolinate -> CO2 + Nicotinate D-ribonucleotide + Diphosphate | cytosol | 2.4.2.19 | WP_067902424.1 | -
Biotin synthase (ala-L producing) | L-Cysteine + Dethiobiotin -> L-Alanine + Biotin + 2 H+ | cytosol | - | WP_067905462.1 | -
Biotin synthase | Dethiobiotin + 2 Sulfur <-> Biotin + Hydrogen sulfide | cytosol | 2.8.1.6 | WP_067905462.1 | -
Cobinamide adenyltransferase | ATP + Cobinamide + H+ <-> Adenosyl cobinamide + Inorganic triphosphate | cytosol | 2.5.1.17 | WP_067900249.1 | -
Cob(I)alamin adenosyltransferase | ATP + Cob(I)alamin + H+ <-> Adenosylcobalamin + Inorganic triphosphate | cytosol | 2.5.1.17 | WP_067900249.1 | -
Cobinamide adenyltransferase | ATP + Cobinamide + H2O -> Adenosyl cobinamide + Phosphate + Diphosphate | cytosol | - | - | -
Cob(I)alamin adenosyltransferase | ATP + Cob(I)alamin + H2O -> Adenosylcobalamin + Phosphate + Diphosphate | cytosol | 2.5.1.17 | - | -
3,4-Dihydroxy-2-butanone-4-phosphate synthase | D-Ribulose 5-phosphate -> 3,4-dihydroxy-2-butanone 4-phosphate + Formate + H+ | cytosol | 4.1.99.12 | - | -
Erythrose 4-phosphate dehydrogenase | D-Erythrose 4-phosphate + H2O + NAD+ <-> 4-Phospho-D-erythronate + 2 H+ + NADH | cytosol | 1.2.1.72 | WP_067905437.1 | -
Erythronate 4-phosphate (4per) dehydrogenase | 4-Phospho-D-erythronate + NAD+ <-> H+ + NADH + 2-Oxo-3-hydroxy-4-phosphobutanoate | cytosol | 1.1.1.290 | - | -
GDP diphosphokinase | ATP + GDP -> AMP + H+ + Guanosine 3',5'-bis(diphosphate) | cytosol | 2.7.6.5 | WP_067901219.1 | -
Guanosine-3',5'-bis(diphosphate) 3'-diphosphatase | H2O + Guanosine 3',5'-bis(diphosphate) -> GDP + Diphosphate | cytosol | 3.1.7.2 | WP_067901219.1 | -
Glutathione hydralase (periplasmic) | Reduced glutathione + H2O -> Cys-Gly + L-Glutamate | periplasm | 3.4.19, 3.4.19.13 | WP_083980259.1 | -
GTP cyclohydrolase I | GTP + H2O -> 2-Amino-4-hydroxy-6-(erythro-1,2,3-trihydroxypropyl)dihydropteridine triphosphate + Formate + H+ | cytosol | 3.5.4.16 | WP_067902486.1 | -
Dihydroneopterin triphosphate pyrophosphatase | 2-Amino-4-hydroxy-6-(erythro-1,2,3-trihydroxypropyl)dihydropteridine triphosphate + H2O -> Dihydroneopterin monophosphate + H+ + Diphosphate | cytosol | 3.6.1.67 | WP_067891208.1 or WP_067902256.1 or WP_067904085.1 or WP_067904360.1 | -
Dihydroneopterin monophosphate dephosphorylase | Dihydroneopterin monophosphate + H2O -> Dihydroneopterin + Phosphate | cytosol | 3.6.1.- | WP_067892689.1 or WP_067902256.1 or WP_067904085.1 or WP_083980974.1 | -
Dihydroneopterin aldolase reversible | Dihydroneopterin <-> 6-hydroxymethyl dihydropterin + Glycolaldehyde | cytosol | 4.1.2.25 | WP_067902379.1 | -
6-hydroxymethyl-dihydropterin pyrophosphokinase | 6-hydroxymethyl dihydropterin + ATP -> 6-hydroxymethyl-dihydropterin pyrophosphate + AMP + H+ | cytosol | 2.7.6.3 | WP_067902382.1 | -
GTP diphosphokinase | ATP + GTP -> AMP + Guanosine 3'-diphosphate 5'-triphosphate + H+ | cytosol | 2.7.6.5 | WP_067894642.1 or WP_067901219.1 | -
Guanosine 3'-diphosphate 5'-triphosphate 3'-diphosphatase | Guanosine 3'-diphosphate 5'-triphosphate + H2O -> GTP + Diphosphate | cytosol | 3.1.7.2 | WP_067901219.1 | -
Guanosine-5'-triphosphate,3'-diphosphate diphosphatase | Guanosine 3'-diphosphate 5'-triphosphate + H2O -> H+ + Phosphate + Guanosine 3',5'-bis(diphosphate) | cytosol | 3.6.1.40 | WP_067896484.1 | -
Hydroxymethylpyrimidine kinase (ATP) | 4-Amino-5-hydroxymethyl-2-methylpyrimidine + ATP -> 4-Amino-2-methyl-5-phosphomethylpyrimidine + ADP + H+ | cytosol | 2.7.1.49 | WP_067883898.1 | -
Isochorismate synthase | Chorismate <-> Isochorismate | cytosol | 5.4.4.2 | WP_067886248.1 | -
Isochorismatase | H2O + Isochorismate -> 2,3-Dihydro-2,3-dihydroxybenzoate + Pyruvate | cytosol | 3.3.2.1 | - | -
2,3-dihydro-2,3-dihydroxybenzoate dehydrogenase | 2,3-Dihydro-2,3-dihydroxybenzoate + NAD+ <-> 2,3-Dihydroxybenzoate + H+ + NADH | cytosol | 1.3.1.28 | WP_067901027.1 | -
2,3-dihydroxybenzoate adenylate synthase | 2,3-Dihydroxybenzoate + ATP + H+ -> (2,3-Dihydroxybenzoyl)adenylate + Diphosphate | cytosol | 2.7.7.58 | WP_083980322.1 | -
Enterochelin synthase | 3 (2,3-Dihydroxybenzoyl)adenylate + 3 L-seryl-AMP -> 6 AMP + Enterochelin + 9 H+ | cytosol | - | WP_067884731.1 | -
Lipoyl(octanoyl) transferase | H+ + Octanoyl-ACP (n-C8:0ACP) -> Acyl carrier protein + Octanoate (protein bound) | cytosol | - | WP_083980217.1 | -
Lipoate synthase | [4Fe-4S] iron-sulfur cluster + 2 S-Adenosyl-L-methionine + H+ + NAD+ + Octanoate (protein bound) -> [2Fe-2S] iron-sulfur cluster + 2 5'-Deoxyadenosine + 2 Fe2+ + Lipoate (protein bound) + 2 L-Methionine + NADH | cytosol | - | WP_067885264.1 | -
Biotin synthase | [2Fe-2S] iron-sulfur cluster + S-Adenosyl-L-methionine + Dethiobiotin -> [2Fe-1S] desulfurated iron-sulfur cluster + Biotin + 5'-Deoxyadenosine + H+ + L-Methionine | cytosol | - | - | -
ISC [2Fe-2S] regeneration | [2Fe-1S] desulfurated iron-sulfur cluster + IscS with bound sulfur + IscU scaffold protein -> 4 H+ + IscS sulfur acceptor protein + IscU with bound [2Fe-2S] cluster | cytosol | - | (WP_067884032.1 and WP_067886978.1) or (WP_067886978.1 and WP_067894028.1) | -
ISC Cysteine desulfuration | L-Cysteine + IscS sulfur acceptor protein -> L-Alanine + IscS with bound sulfur | cytosol | - | WP_067884032.1 or WP_067894028.1 | -
ISC [2Fe-2S] Synthesis II | FADH2 + 2 Fe2+ + 2 IscS with bound sulfur + IscU with bound [2Fe-2S] cluster -> FAD + 6 H+ + 2 IscS sulfur acceptor protein + IscU with two bound [2Fe-2S] clusters | cytosol | - | WP_067884032.1 and WP_067886978.1 | -
ISC [4Fe-4S] Reduction | FADH2 + 2 H+ + IscU with two bound [2Fe-2S] clusters -> FAD + IscU with bound [4Fe-4S] cluster | cytosol | - | WP_067886978.1 or (WP_067884032.1 and WP_067886978.1) | -
ISC [4Fe-4S] Transfer | 4 H+ + IscU with bound [4Fe-4S] cluster -> [4Fe-4S] iron-sulfur cluster + IscU scaffold protein | cytosol | - | WP_067884032.1 and WP_067886978.1 | -
5'-deoxyadenosine nuclosidase | 5'-Deoxyadenosine + H2O -> 5'-deoxyribose + Adenine | cytosol | - | - | -
3-methyl-2-oxobutanoate hydroxymethyltransferase | 3-Methyl-2-oxobutanoate + H2O + 5,10-Methylenetetrahydrofolate -> 2-Dehydropantoate + 5,6,7,8-Tetrahydrofolate | cytosol | 2.1.2.11 | WP_067884786.1 | -
2-dehydropantoate 2-reductase | 2-Dehydropantoate + H+ + NADPH -> NADP+ + (R)-Pantoate | cytosol | 1.1.1.169 | WP_067898394.1 | -
NAD diphosphatase | H2O + NAD+ -> AMP + 2 H+ + NMN | cytosol | 3.6.1.9 | WP_067883776.1 or WP_083980720.1 | -
Nicotinamide-nucleotide adenylyltransferase | ATP + H+ + NMN -> NAD+ + Diphosphate | cytosol | 2.7.7.18 | WP_067893199.1 | -
NAD kinase | ATP + NAD+ -> ADP + H+ + NADP+ | cytosol | 2.7.1.23 | WP_083980450.1 | -
NAD nucleosidase | H2O + NAD+ -> ADPribose + H+ + Nicotinamide | cytosol | 3.5.1.- | - | -
Nicotinamidase | H2O + Nicotinamide -> Nicotinate + Ammonium | cytosol | 3.5.1.19 | WP_067903246.1 or WP_067903819.1 | -
NAD synthase (nh3) | ATP + Deamino-NAD+ + Ammonium -> AMP + H+ + NAD+ + Diphosphate | cytosol | 6.3.1.5 | WP_067884806.1 | -
Ribosylnicotinamide kinase | ATP + N Ribosylnicotinamide C11H15N2O5 -> ADP + H+ + NMN | cytosol | 2.7.1.22 | WP_067893199.1 or WP_067897159.1 | -
(L-seryl)adenylate synthase | ATP + H+ + L-Serine <-> Diphosphate + L-seryl-AMP | cytosol | - | WP_083980626.1 | -